Organism: Dioscorea rotundata
Source: DrotundataCyc enzyme list, placed on PMN pathways by enzyme name (computationally predicted pathway/genome database)

Steps:
1. a [biotin carboxyl-carrier protein]-L-lysine + biotin + ATP => diphosphate + AMP + a [biotin carboxyl-carrier protein]-N6-biotinyl-L-lysine + H+ (EC 6.3.4.15)
   enzyme: biotin-[acetyl-CoA-carboxylase] ligase, encoded by DRNTG_21297
2. 2 [biotin carboxyl-carrier protein]-N6-biotinyl-L-lysine => a [biotin carboxyl-carrier-protein dimer]-N6-biotinyl-L-lysine (spontaneous)
3. a [biotin carboxyl-carrier-protein dimer]-N6-biotinyl-L-lysine + hydrogen carbonate + ATP => phosphate + a [carboxyl-carrier protein dimer]-N6-carboxybiotinyl-L-lysine + ADP + H+ (EC 6.3.4.14)
   enzyme: biotin carboxylase, encoded by DRNTG_30232, DRNTG_30820
   follows step 4
4. acetyl-CoA + a [carboxyl-carrier protein dimer]-N6-carboxybiotinyl-L-lysine => malonyl-CoA + a [biotin carboxyl-carrier-protein dimer]-N6-biotinyl-L-lysine (EC 2.1.3.15)
   no enzyme is linked to this step in the database

Genes (3): DRNTG_21297, DRNTG_30232, DRNTG_30820

The pathway described above is: biotin-carboxyl carrier protein assembly

Identifier: PWY0-1264
Synonyms: BCCP assembly; [biotin-carboxyl carrier protein]
Pathway class: Generation of Precursor Metabolites and Energy
Linked pathways: acetyl-CoA -> pyruvate decarboxylation to acetyl CoA; malonyl-CoA -> fatty acid biosynthesis initiation I
Evidence in the reference record: experimental

Summary (from the reference record of this pathway):
General Background Biotin-dependent carboxylases constitute a group of enzymes with many common features in structure and mechanism. These enzymes have been identified in prokaryotic and eukaryotic organisms. Some members of this family include acetyl-CoA carboxylase, propionyl-CoA carboxylase, pyruvate decarboxylase and the Propionibacterium freudenreichii transcarboxylase [PMID 8366018]. These enzymes are involved in various metabolic reactions such as lipogenesis, gluconeogenesis, and amino acid metabolism. Another group of bioin-dependent enzymes are the decarboxylases mediating sodium transport [PMID 2896195] (for an example, see biotin-dependent malonate decarboxylase from Malonomonas rubra). The different biotin-dependent enzymes have different architectures in different organisms. For example, eukaryotic acetyl-CoA carboxylases contain three functional modules in one large polypeptide (biotin carboxylase/biotin-carboxyl-carrier protein/carboxyltransferase), eukaryotic propionyl-CoA-carboxylases and bifunctional acetyl/propionyl-CoA carboxylases of Mycobacteria are composed of a coupled biotin carboxylase/biotin-carboxyl-carrier protein polypeptide and separate carboxyltransferase proteins, while all the subunits of Escherichia coli acetyl-CoA carboxylase exist as single proteins [PMID 8102604, 7909542, 8772169]. About This Pathway The enzyme acetyl-CoA carboxylase is one of the key enzymes in the biosynthesis of fatty acids (see superpathway of fatty acid biosynthesis initiation (E. coli)). The Escherichia coli K-12 enzyme complex is composed of two catalytic units and one carrier protein, encoded by four different genes. The catalytic units are biotin carboxylase (BC), a homodimer encoded by the accC gene, and acetyl-CoA carboxylase (ACCT), an α2β2 tetramer, encoded by the accA and accD genes. The carrier protein is the biotin carboxyl carrier protein (BCCP), a homodimer encoded by the accB gene. The BCCP monomer is biotinylated by the enzyme biotin-[acetyl-CoA-carboxylase] ligase. Following dimerization of the biotinylated monomers, biotin carboxylase (BC) catalyzes the addition of CO2 to the carrier protein dimer, forming a carboxylated-biotinylated [BCCP dimer] (carboxy-BCCP). a carboxylated-biotinylated [BCCP dimer] in turn is the substrate for ACCT, which transfers the carboxy group to acetyl-CoA, resulting in the formation of malonyl-CoA and the regeneration of biotin carboxyl carrier protein (dimer). Both biotinylation and carboxylation of the carrier protein require ATP, while the last step, transfer of the carboxy group to acetyl-CoA, does not [PMID 15749055]. The pathway has been summarized by the EC reaction 6.4.1.2, as follows: ATP + acetyl-CoA + hydrogencarbonate → malonyl-CoA + ADP + phosphate + H+
